One subsystem of EMBL GEMs Desulfuromonas soudanensis WTL, a genome-scale metabolic model of Desulfuromonas soudanensis WTL: 9 reactions and 6 genes.
The model file names no subsystems; reactions are grouped by the subsystem or pathway that their identifiers have in BiGG, VMH, KEGG or MetaCyc, so a group may be only a fragment of its pathway.

1. Murein D,D-carboxypeptidase (murein5p3p) (periplasm), EC 3.4.16.4
   H2O + Two linked disacharide pentapeptide and tripeptide murein units (uncrosslinked, middle of chain) => D-Alanine + Two linked disacharide tetrapeptide and tripeptide murein units (uncrosslinked, middle of chain)  (periplasm)

2. Murein polymerizing transglycosylase
   2 Undecaprenyl-diphospho-N-acetylmuramoyl-(N-acetylglucosamine)-L-ala-D-glu-meso-2,6-diaminopimeloyl-D-ala-D-ala [cytosol] => 2 H+ [cytosol] + 2 Undecaprenyl diphosphate [cytosol] + Two linked disacharide pentapeptide murein units (uncrosslinked, middle of chain) [periplasm]
   Genes: WP_053549482.1 or WP_053551654.1 or WP_053552214.1 or (WP_053549482.1 and WP_053550762.1)

3. Murein crosslinking transpeptidase 1A:(A2pm->D-ala) (periplasm)
   Two linked disacharide pentapeptide murein units (uncrosslinked, middle of chain) => D-Alanine + Two disacharide linked murein units, pentapeptide crosslinked tetrapeptide (A2pm->D-ala) (middle of chain)  (periplasm)
   Genes: WP_082351085.1

4. Murein D,D-carboxypeptidase (murein5px4p) (periplasm), EC 3.4.16.4
   H2O + Two disacharide linked murein units, pentapeptide crosslinked tetrapeptide (A2pm->D-ala) (middle of chain) => D-Alanine + Two disacharide linked murein units, tetrapeptide corsslinked tetrapeptide (A2pm->D-ala) (middle of chain)  (periplasm)

5. Murein crosslinking transpeptidase 1B:(A2pm->A2pm) (periplasm)
   Two linked disacharide pentapeptide murein units (uncrosslinked, middle of chain) => D-Alanyl-D-alanine + Two disacharide linked murein units, pentapeptide corsslinked tripeptide (A2pm->A2pm) (middle of chain)  (periplasm)
   Genes: WP_082351085.1

6. Murein L,D-carboxypeptidase (murein5px3p) (periplasm), EC 3.4.17.13
   H2O + Two disacharide linked murein units, pentapeptide corsslinked tripeptide (A2pm->A2pm) (middle of chain) => D-Alanyl-D-alanine + Two disacharide linked murein units, tripeptide crosslinked tripeptide (A2pm->A2pm) (middle of chain)  (periplasm)

7. Murein polymerizing transglycosylase 2 (three linked units)
   Undecaprenyl-diphospho-N-acetylmuramoyl-(N-acetylglucosamine)-L-ala-D-glu-meso-2,6-diaminopimeloyl-D-ala-D-ala [cytosol] + Two linked disacharide pentapeptide murein units (uncrosslinked, middle of chain) [periplasm] => H+ [cytosol] + Undecaprenyl diphosphate [cytosol] + Three linked disacharide pentapeptide murein units (uncrosslinked, middle of chain) [periplasm]
   Genes: WP_053549153.1 or WP_053549482.1 or (WP_053549482.1 and WP_053550762.1)

8. Murein crosslinking transpeptidase 1A:(A2pm->D-ala) (periplasm)
   Three linked disacharide pentapeptide murein units (uncrosslinked, middle of chain) => 2 D-Alanine + Three disacharide linked murein units (pentapeptide crosslinked tetrapeptide (A2pm->D-ala) tetrapeptide corsslinked tetrapeptide (A2pm->D-ala)) (middle of chain)  (periplasm)
   Genes: WP_082351085.1

9. Murein D,D-carboxypeptidase (murein5px4px4p) (periplasm), EC 3.4.16.4
   H2O + Three disacharide linked murein units (pentapeptide crosslinked tetrapeptide (A2pm->D-ala) tetrapeptide corsslinked tetrapeptide (A2pm->D-ala)) (middle of chain) => D-Alanine + Three disacharide linked murein units (tetrapeptide crosslinked tetrapeptide (A2pm->D-ala) & tetrapeptide corsslinked tetrapeptide (A2pm->D-ala)) (middle of chain)  (periplasm)

Subsystem: Murein Biosynthesis